Organism: Pandoraea eparura. Proteins placed by automatic annotation (unreviewed entries).

Sub-pathway: phosphatidylglycerol from CDP-diacylglycerol
Step 2 of 2: phosphatidylglycerophosphatase (EC 3.1.3.27). Genes: PEP31012_00723 (A0A5E4SDC5)
  a 1,2-diacyl-sn-glycero-3-phospho-(1'-sn-glycero-3'-phosphate) + H2O = a 1,2-diacyl-sn-glycero-3-phospho-(1'-sn-glycerol) + phosphate [RHEA:33751]

Pathway: phosphatidylglycerol biosynthesis (phospholipid metabolism) in Pandoraea eparura.
